Glycine and Serine Metabolism in Tropicimonas isoalkanivorans DSM 19548
Subsystem of EMBL GEMs Tropicimonas isoalkanivorans DSM 19548, a genome-scale metabolic model of Tropicimonas isoalkanivorans DSM 19548. It holds 11 reactions and 14 genes.
The model file names no subsystems; reactions are grouped by the subsystem or pathway that their identifiers have in BiGG, VMH, KEGG or MetaCyc, so a group may be only a fragment of its pathway.

reaction | equation | compartment | EC | gene rule | PMID
AGTi: Alanine glyoxylate aminotransferase  irreversible | L-Alanine + Glyoxylate ⇌ Glycine + Pyruvate | cytosol | 2.6.1.44 | WP_093362822.1 | -
GHMT2r: Glycine hydroxymethyltransferase, reversible | L-Serine + 5,6,7,8-Tetrahydrofolate ⇌ Glycine + H2O + 5,10-Methylenetetrahydrofolate | cytosol | 2.1.2.1 | WP_093362848.1 | -
GLYAT: Glycine C-acetyltransferase | Acetyl-CoA + Glycine ⇌ L-2-Amino-3-oxobutanoate + CoA | cytosol | 2.3.1.37 | WP_093362174.1 | -
DSERDHr: D-serine dehydrogenase | NADP+ + D-Serine ⇌ 2-Aminomalonate semialdehyde + H+ + NADPH | cytosol | - | WP_093358996.1 | -
LSERDHr: L-serine dehydrogenase | NADP+ + L-Serine ⇌ 2-Aminomalonate semialdehyde + H+ + NADPH | cytosol | 1.1.1.276 | WP_093358996.1 | -
GLYCK2: Glycerate kinase | ATP + (R)-Glycerate → D-Glycerate 2-phosphate + ADP + H+ | cytosol | 2.7.1.31 | WP_093361897.1 | -
PGCD: Phosphoglycerate dehydrogenase | 3-Phospho-D-glycerate + NAD+ → 3-Phosphohydroxypyruvate + H+ + NADH | cytosol | 1.1.1.95 | WP_093360205.1 or WP_093360542.1 or WP_093362172.1 | -
PSERT: Phosphoserine transaminase | 3-Phosphohydroxypyruvate + L-Glutamate → 2-Oxoglutarate + O-Phospho-L-serine | cytosol | 2.6.1.52 | WP_093362171.1 | -
PSP_L: Phosphoserine phosphatase (L-serine) | H2O + O-Phospho-L-serine → Phosphate + L-Serine | cytosol | 3.1.3.3 | WP_093362170.1 or WP_093362731.1 | -
SERD_L: L-serine deaminase | L-Serine → Ammonium + Pyruvate | cytosol | 4.3.1.19 | WP_093358477.1 or WP_093360711.1 | -
THRD: L-threonine dehydrogenase | NAD+ + L-Threonine → L-2-Amino-3-oxobutanoate + H+ + NADH | cytosol | 1.1.1.103 | WP_093362227.1 | -

Genes: WP_093362822.1, WP_093358996.1, WP_093362848.1, WP_093362174.1, WP_093361897.1, WP_093360205.1, WP_093360542.1, WP_093362172.1, WP_093362171.1, WP_093362170.1, WP_093362731.1, WP_093358477.1, WP_093360711.1, WP_093362227.1